Organism: Janibacter limosus. Proteins placed by automatic annotation (unreviewed entries).

Member: diacylglycerol O-acyltransferase (EC 2.3.1.20). Genes: EXU32_03320 (A0A4P6MPC3)
  an acyl-CoA + a 1,2-diacyl-sn-glycerol = a triacyl-sn-glycerol + CoA [RHEA:10868]

Pathway: triacylglycerol biosynthesis (glycerolipid metabolism) in Janibacter limosus.
